Glycogen metabolism in Eudromia elegans

Class: Glycan biosynthesis. Proteins placed by automatic annotation (unreviewed entries).

Other members. Genes: Phka1 (EUDELE_R06818, A0A7K7UUU3), Phkb (EUDELE_R01972, A0A7K7V270)
